Organism: Lynx canadensis. Proteins placed by automatic annotation (unreviewed entries).

Sub-pathway: alpha-D-mannose 1-phosphate from D-fructose 6-phosphate
Step 1 of 2: mannose-6-phosphate isomerase (EC 5.3.1.8). Genes: MPI (A0A667FKA6)
  D-mannose 6-phosphate = D-fructose 6-phosphate [RHEA:12356]
Step 2 of 2: phosphomannomutase (EC 5.4.2.8). Genes: PMM1 (A0A667GYV6), PMM2 (A0A667HP78)
  alpha-D-mannose 1-phosphate = D-mannose 6-phosphate [RHEA:11140]

Not placed at a step:
Other members. Genes: GMPPB (A0A667GFN6)

Pathway: GDP-alpha-D-mannose biosynthesis (nucleotide-sugar biosynthesis) in Lynx canadensis.
